AGORA2 Lactobacillus animalis NP51: Glycolysis/gluconeogenesis
Organism: Lactobacillus animalis NP51
27 reactions and 30 genes.
Reactions are grouped by the subsystem they have in other AGORA2 strains.

1. 6-phospho-beta-glucosidase, EC 3.2.1.86
   Water + Salicin 6-phosphate → 2-(Hydroxymethyl)phenol + D-Glucose 6-phosphate  (cytoplasm)
   Genes: C0L91_RS06770 or C0L91_RS01280 or C0L91_RS04415
   MetaNetX MNXR68225

2. alpha-D-Glucose 6-phosphate ketol-isomerase, EC 5.3.1.9
   D-Glucose 6-phosphate ⇌ beta-D-glucose 6-phosphate  (cytoplasm)
   Genes: C0L91_RS08705
   MetaNetX MNXR69084

3. beta-D-Glucose 6-phosphate ketol-isomerase, EC 5.3.1.9
   beta-D-glucose 6-phosphate ⇌ D-Fructose 6-phosphate  (cytoplasm)
   Genes: C0L91_RS08705
   MetaNetX MNXR82946

4. Phosphofructokinase, EC 2.7.1.11
   ATP + D-Fructose 6-phosphate → ADP + D-Fructose 1,6-bisphosphate + proton  (cytoplasm)
   Genes: C0L91_RS02985
   MetaNetX MNXR102507

5. Fructose-Bisphosphate Aldolase, EC 4.1.2.13
   D-Fructose 1,6-bisphosphate ⇌ Dihydroxyacetone phosphate + Glyceraldehyde 3-phosphate  (cytoplasm)
   Genes: C0L91_RS08755
   Rhea 14732; KEGG R01068; MetaNetX MNXR99459

6. Triose-Phosphate Isomerase, EC 5.3.1.1
   Dihydroxyacetone phosphate ⇌ Glyceraldehyde 3-phosphate  (cytoplasm)
   Genes: C0L91_RS03840
   KEGG R01015; MetaNetX MNXR104918

7. Glyceraldehyde-3-Phosphate Dehydrogenase, EC 1.2.1.12, 1.2.1.59
   Glyceraldehyde 3-phosphate + Nicotinamide adenine dinucleotide + hydrogenphosphate ⇌ 3-Phospho-D-glyceroyl phosphate + proton + Nicotinamide adenine dinucleotide - reduced  (cytoplasm)
   Genes: C0L91_RS03850
   Rhea 10303; KEGG R01061; MetaNetX MNXR100040

8. Phosphoglycerate Kinase, EC 2.7.2.3
   3-Phospho-D-glycerate + ATP ⇌ 3-Phospho-D-glyceroyl phosphate + ADP  (cytoplasm)
   Genes: C0L91_RS03845
   Rhea 14804; KEGG R01512; MetaNetX MNXR102538

9. Glucose-6-Phosphate Isomerase, EC 5.3.1.9
   D-Glucose 6-phosphate ⇌ D-Fructose 6-phosphate  (cytoplasm)
   Genes: C0L91_RS08705
   MetaNetX MNXR102535

10. phosphoglucomutase, EC 5.4.2.2
   beta D-Glucose 1-phosphate ⇌ beta-D-glucose 6-phosphate  (cytoplasm)
   Genes: C0L91_RS01570
   MetaNetX MNXR6562

11. Salicin 6 phosphate glucohydrolase, EC 3.2.1.86
   Water + Salicin 6-phosphate → 2-(Hydroxymethyl)phenol + beta-D-glucose 6-phosphate  (cytoplasm)
   Genes: C0L91_RS06770 or C0L91_RS01280 or C0L91_RS04415
   MetaNetX MNXR54928

12. Arbutin 6-phosphate glucohydrolase, EC 3.2.1.86
   Arbutin 6-phosphate + Water → D-Glucose 6-phosphate + Hydroquinone  (cytoplasm)
   Genes: C0L91_RS04415 or C0L91_RS01280 or C0L91_RS06770
   MetaNetX MNXR80352

13. Arbutin 6-phosphate glucohydrolase, EC 3.2.1.86
   Arbutin 6-phosphate + Water → beta-D-glucose 6-phosphate + Hydroquinone  (cytoplasm)
   Genes: C0L91_RS04415 or C0L91_RS01280 or C0L91_RS06770
   MetaNetX MNXR79708

14. alcohol dehydrogenase (ethanol), EC 1.1.1.1, 1.1.1.71
   Ethanol + Nicotinamide adenine dinucleotide ⇌ Acetaldehyde + proton + Nicotinamide adenine dinucleotide - reduced  (cytoplasm)
   Genes: C0L91_RS08440 or C0L91_RS04635 or C0L91_RS05040 or C0L91_RS07750
   Rhea 25293; KEGG R00754; MetaNetX MNXR95725

15. 6-phospho-beta-glucosidase, EC 3.2.1.86
   6-Phospho-beta-D-glucosyl-(1,4)-D-glucose + Water → D-Glucose 6-phosphate + D-glucose  (cytoplasm)
   Genes: C0L91_RS06770 or C0L91_RS01280 or C0L91_RS04415
   MetaNetX MNXR93692

16. aldose 1-epimerase (glucose), reversible, EC 5.1.3.3
   beta D-glucose ⇌ D-glucose  (cytoplasm)
   Genes: C0L91_RS07720
   MetaNetX MNXR93728

17. Hexokinase (D-Glucose:ATP), EC 2.7.1.1, 2.7.1.2
   ATP + D-glucose → ADP + D-Glucose 6-phosphate + proton  (cytoplasm)
   Genes: C0L91_RS05100
   Rhea 17828; KEGG R00299; MetaNetX MNXR100612

18. Enolase, EC 4.2.1.11
   D-Glycerate 2-phosphate ⇌ Water + Phosphoenolpyruvate  (cytoplasm)
   Genes: C0L91_RS03835
   Rhea 10167; KEGG R00658; MetaNetX MNXR97932

19. Pyruvate Kinase, EC 2.7.1.40
   ADP + proton + Phosphoenolpyruvate → ATP + Pyruvate  (cytoplasm)
   Genes: C0L91_RS02980
   Rhea 18160; KEGG R00200; MetaNetX MNXR103371

20. L-Lactate Dehydrogenase, EC 1.1.1.27
   L-lactate + Nicotinamide adenine dinucleotide ⇌ proton + Nicotinamide adenine dinucleotide - reduced + Pyruvate  (cytoplasm)
   Genes: C0L91_RS05485 or C0L91_RS06225 or C0L91_RS08290
   Rhea 23447; KEGG R00703; MetaNetX MNXR101040

21. fructose-1-phosphate kinase, EC 2.7.1.56
   ATP + D-Fructose 1-phosphate → ADP + D-Fructose 1,6-bisphosphate + proton  (cytoplasm)
   Genes: unknown gene and C0L91_RS00620
   MetaNetX MNXR2301

22. glucose-1-phosphate adenylyltransferase, EC 2.7.7.27
   ATP + D-Glucose 1-phosphate + proton → ADP alpha-D-glucoside(2-) + Diphosphate  (cytoplasm)
   Genes: C0L91_RS08805 and C0L91_RS08810
   MetaNetX MNXR33815

23. ATPD-glucose 6-phosphotransferase, EC 2.7.1.1
   ATP + beta D-glucose → ADP + beta-D-glucose 6-phosphate + proton  (cytoplasm)
   Genes: C0L91_RS05100
   MetaNetX MNXR5673

24. pyruvate dehydrogenase (dihydrolipoamide) reversible, EC 2.3.1.12
   S-Acetyldihydrolipoamide + Coenzyme A ⇌ Acetyl-CoA + dihydrolipoamide  (cytoplasm)
   Genes: C0L91_RS04905
   MetaNetX MNXR55828

25. pyruvate dehydrogenase (dihydrolipoamide dehydrogenase), EC 1.8.1.4
   dihydrolipoamide + Nicotinamide adenine dinucleotide → proton + lipoamide + Nicotinamide adenine dinucleotide - reduced  (cytoplasm)
   Genes: C0L91_RS04900 or C0L91_RS06825
   MetaNetX MNXR55548

26. Phosphofructokinase, EC 2.7.1.11
   ATP + D-Tagatose 6-phosphate → ADP + proton + D-Tagatose 1,6-biphosphate  (cytoplasm)
   Genes: (C0L91_RS00620 and unknown gene) or C0L91_RS02985
   MetaNetX MNXR4173

27. Phosphoglycerate Mutase, EC 5.4.2.1, 5.4.2.11, 5.4.2.12
   D-Glycerate 2-phosphate ⇌ 3-Phospho-D-glycerate  (cytoplasm)
   Genes: C0L91_RS09055 or C0L91_RS07675 or C0L91_RS07735
   Rhea 15904; KEGG R01518; MetaNetX MNXR102547

Genes: C0L91_RS06770, C0L91_RS01280, C0L91_RS04415, C0L91_RS08440, C0L91_RS04635, C0L91_RS05040, C0L91_RS07750, C0L91_RS03835, C0L91_RS08755, C0L91_RS00620, C0L91_RS08705, C0L91_RS07720, C0L91_RS03850, C0L91_RS08805, C0L91_RS08810, C0L91_RS05100, C0L91_RS05485, C0L91_RS06225, C0L91_RS08290, C0L91_RS04905, C0L91_RS04900, C0L91_RS06825, C0L91_RS02985, C0L91_RS03845, C0L91_RS09055, C0L91_RS07675, C0L91_RS07735, C0L91_RS01570, C0L91_RS02980, C0L91_RS03840